Terpenoid backbone biosynthesis - Planctomyces sp. SH-PL62
KEGG pathway plh00900
Organism: Planctomyces sp. SH-PL62 (Prokaryotes > Bacteria > Planctomycetota > Planctomyces)
The steps and any description are KEGG's general ones. This genome's genes are matched to them by orthology.
Class: Metabolism > Metabolism of terpenoids and polyketides

Terpenoids, also known as isoprenoids, are a large class of natural products consisting of isoprene (C5) units. There are two biosynthetic pathways, the mevalonate pathway and the non-mevalonate pathway or the MEP/DOXP pathway, for the terpenoid building blocks: isopentenyl diphosphate (IPP) and dimethylallyl diphosphate (DMAPP). The action of prenyltransferases then generates higher-order building blocks: geranyl diphosphate (GPP), farsenyl diphosphate (FPP), and geranylgeranyl diphosphate (GGPP), which are the precursors of monoterpenoids (C10), sesquiterpenoids (C15), and diterpenoids (C20), respectively. Condensation of these building blocks gives rise to the precursors of sterols (C30) and carotenoids (C40). The MEP/DOXP pathway is absent in higher animals and fungi, but in green plants the MEP/DOXP and mevalonate pathways co-exist in separate cellular compartments. The MEP/DOXP pathway, operating in the plastids, is responsible for the formation of essential oil monoterpenes and linalyl acetate, some sesquiterpenes, diterpenes, and carotenoids and phytol. The mevalonate pathway, operating in the cytosol, gives rise to triterpenes, sterols, and most sesquiterpenes.

C5 isoprenoid biosynthesis, non-mevalonate pathway (module M00096, partly present)
1. D-Glyceraldehyde 3-phosphate + Pyruvate <=> 1-Deoxy-D-xylulose 5-phosphate. Pyruvate + D-Glyceraldehyde 3-phosphate <=> 1-Deoxy-D-xylulose 5-phosphate + CO2 (R05636, EC 2.2.1.7). Catalysed by 1-deoxy-D-xylulose-5-phosphate synthase: dxs (VT85_23295).
2. 1-Deoxy-D-xylulose 5-phosphate => 2-C-Methyl-D-erythritol 4-phosphate. 2-C-Methyl-D-erythritol 4-phosphate + NADP+ <=> 1-Deoxy-D-xylulose 5-phosphate + NADPH + H+ (R05688, EC 1.1.1.267). Catalysed by 1-deoxy-D-xylulose-5-phosphate reductoisomerase: dxr (VT85_06660).
3. 2-C-Methyl-D-erythritol 4-phosphate => 4-(Cytidine 5'-diphospho)-2-C-methyl-D-erythritol. 2-C-Methyl-D-erythritol 4-phosphate + CTP <=> 4-(Cytidine 5'-diphospho)-2-C-methyl-D-erythritol + Diphosphate (R05633, EC 2.7.7.60). Catalysed by 2-C-methyl-D-erythritol 4-phosphate cytidylyltransferase: ispD (VT85_14670).
4. 4-(Cytidine 5'-diphospho)-2-C-methyl-D-erythritol => 2-Phospho-4-(cytidine 5'-diphospho)-2-C-methyl-D-erythritol. 4-(Cytidine 5'-diphospho)-2-C-methyl-D-erythritol + ATP <=> 2-Phospho-4-(cytidine 5'-diphospho)-2-C-methyl-D-erythritol + ADP (R05634, EC 2.7.1.148). Catalysed by 4-diphosphocytidyl-2-C-methyl-D-erythritol kinase: ispE (VT85_15635).
5. 2-Phospho-4-(cytidine 5'-diphospho)-2-C-methyl-D-erythritol => 2-C-Methyl-D-erythritol 2,4-cyclodiphosphate. 2-Phospho-4-(cytidine 5'-diphospho)-2-C-methyl-D-erythritol <=> 2-C-Methyl-D-erythritol 2,4-cyclodiphosphate + CMP (R05637, EC 4.6.1.12). Catalysed by 2-C-methyl-D-erythritol 2,4-cyclodiphosphate synthase: ispF (VT85_14375).
6. 2-C-Methyl-D-erythritol 2,4-cyclodiphosphate => 1-Hydroxy-2-methyl-2-butenyl 4-diphosphate. 2-C-Methyl-D-erythritol 2,4-cyclodiphosphate + 2 Reduced ferredoxin <=> 1-Hydroxy-2-methyl-2-butenyl 4-diphosphate + H2O + 2 Oxidized ferredoxin (R08689, EC 1.17.7.1). Catalysed by (E)-4-hydroxy-3-methylbut-2-enyl-diphosphate synthase: ispG (VT85_18180). Alternatively: 1-Hydroxy-2-methyl-2-butenyl 4-diphosphate + H2O + Oxidized flavodoxin <=> 2-C-Methyl-D-erythritol 2,4-cyclodiphosphate + Reduced flavodoxin (R10859, EC 1.17.7.3). Catalysed by (E)-4-hydroxy-3-methylbut-2-enyl-diphosphate synthase: ispG.
7. 1-Hydroxy-2-methyl-2-butenyl 4-diphosphate => Isopentenyl diphosphate. 1-Hydroxy-2-methyl-2-butenyl 4-diphosphate + 2 Reduced ferredoxin + 2 H+ <=> Isopentenyl diphosphate + 2 Oxidized ferredoxin + H2O (R05884, EC 1.17.7.4). Catalysed by 4-hydroxy-3-methylbut-2-en-1-yl diphosphate reductase: ispH (VT85_05905).
8. Isopentenyl diphosphate <=> Dimethylallyl diphosphate. Reaction R01123. No gene is listed for this step.

C10-C20 isoprenoid biosynthesis, bacteria (module M00364, partly present)
1. Dimethylallyl diphosphate + Isopentenyl diphosphate => Geranyl diphosphate. Dimethylallyl diphosphate + Isopentenyl diphosphate <=> Diphosphate + Geranyl diphosphate (R01658, EC 2.5.1.1). Catalysed by geranylgeranyl diphosphate synthase, type II: VT85_23290.
2. Geranyl diphosphate + Isopentenyl diphosphate => trans,trans-Farnesyl diphosphate. Geranyl diphosphate + Isopentenyl diphosphate <=> Diphosphate + trans,trans-Farnesyl diphosphate (R02003, EC 2.5.1.10). Catalysed by geranylgeranyl diphosphate synthase, type II: VT85_23290.
3. trans,trans-Farnesyl diphosphate + Isopentenyl diphosphate => Geranylgeranyl diphosphate. trans,trans-Farnesyl diphosphate + Isopentenyl diphosphate <=> Diphosphate + Geranylgeranyl diphosphate (R02061, EC 2.5.1.29). Catalysed by geranylgeranyl diphosphate synthase, type II: VT85_23290.

Further reactions
- Acetyl-CoA <=> Acetoacetyl-CoA. 2 Acetyl-CoA <=> CoA + Acetoacetyl-CoA (R00238, EC 2.3.1.9). Catalysed by acetyl-CoA C-acetyltransferase: thlA (VT85_26460).
- trans-Anhydromevalonate 5-phosphate => Isopentenyl phosphate. trans-Anhydromevalonate 5-phosphate <=> Isopentenyl phosphate + CO2 (R12895, EC 4.1.1.126). Catalysed by flavin prenyltransferase: ubiX (VT85_04470).
- 1-Hydroxy-2-methyl-2-butenyl 4-diphosphate => Dimethylallyl diphosphate. Dimethylallyl diphosphate + 2 Oxidized ferredoxin + H2O <=> 1-Hydroxy-2-methyl-2-butenyl 4-diphosphate + 2 Reduced ferredoxin + 2 H+ (R08210, EC 1.17.7.4). Catalysed by 4-hydroxy-3-methylbut-2-en-1-yl diphosphate reductase: ispH.
- trans,trans-Farnesyl diphosphate => di-trans,poly-cis-Undecaprenyl diphosphate. trans,trans-Farnesyl diphosphate + 8 Isopentenyl diphosphate <=> di-trans,poly-cis-Undecaprenyl diphosphate + 8 Diphosphate (R06447, EC 2.5.1.31). Catalysed by undecaprenyl diphosphate synthase: uppS (VT85_04755).
- trans,trans-Farnesyl diphosphate => all-trans-Octaprenyl diphosphate. trans,trans-Farnesyl diphosphate + 5 Isopentenyl diphosphate <=> all-trans-Octaprenyl diphosphate + 5 Diphosphate (R09248, EC 2.5.1.90). Catalysed by octaprenyl-diphosphate synthase: sdsA (VT85_07430).
